MapMan bin: Protein modification > methylation > type-II arginine N-methyltransferase (PRMT7)
Species: Micromonas commoda
Database: MapMan bin assignment (PLAZA 5.0)
Identifier: 18.10.3
Parent bin: Protein modification > methylation

Genes assigned to this bin (2):
- MCO05G104
- MCO11G565
